Organism: Leeuwenhoekiella blandensis MED217. Proteins placed by automatic annotation (unreviewed entries).

Member: tRNA (guanine(46)-N(7))-methyltransferase (EC 2.1.1.33). Genes: trmB (MED217_01125, A3XL68)
  guanosine(46) in tRNA + S-adenosyl-L-methionine = N(7)-methylguanosine(46) in tRNA + S-adenosyl-L-homocysteine [RHEA:42708]

Pathway: N(7)-methylguanine-tRNA biosynthesis (trna modification) in Leeuwenhoekiella blandensis MED217.
